Organism: Punica granatum
Source: MapMan bin assignment (PLAZA 5.0)

Genes assigned to this bin (1):
- PGR042G3417

MapMan bin: Amino acid metabolism > biosynthesis > aspartate family > aspartate-derived amino acids > lysine > LL-diaminopimelate aminotransferase
Identifier: 4.1.2.2.3.3
Parent bin: Amino acid metabolism > biosynthesis > aspartate family > aspartate-derived amino acids > lysine
